Fatty acid beta-oxidation in Legionella spiritensis

Class: Lipid metabolism. Proteins placed by automatic annotation (unreviewed entries).

Member: long-chain-acyl-CoA dehydrogenase (EC 1.3.8.8); medium-chain acyl-CoA dehydrogenase (EC 1.3.8.7). Genes: fadE (Lspi_0961, A0A0W0Z6N7), Lspi_0762 (A0A0W0Z969)
  a long-chain 2,3-saturated fatty acyl-CoA + oxidized [electron-transfer flavoprotein] + H(+) = a long-chain (2E)-enoyl-CoA + reduced [electron-transfer flavoprotein] [RHEA:17721]
  a medium-chain 2,3-saturated fatty acyl-CoA + oxidized [electron-transfer flavoprotein] + H(+) = a medium-chain (2E)-enoyl-CoA + reduced [electron-transfer flavoprotein] [RHEA:14477]
Member: 3-hydroxyacyl-CoA dehydrogenase (EC 1.1.1.35). Genes: yfcX (Lspi_1443, A0A0W0Z467), fadB (Lspi_1634, A0A0W0Z5Q1)
  a (3S)-3-hydroxyacyl-CoA + NAD(+) = a 3-oxoacyl-CoA + NADH + H(+) [RHEA:22432]
